Target: TRIM8
Organism: Homo sapiens
Evidence: text mining, prediction, high-throughput screens or automatic expansion of pathway diagrams; not curated as such by hand
Identifier: Q9BZR9
Protein name: E3 ubiquitin-protein ligase TRIM8

Text-mined or predicted regulation:
1. TP53 (Cellular tumor antigen p53) induces transcription of TRIM8 [ExTRI; PMID 22262183]
2. Transcription factors without a cited paper, each regulates transcription of TRIM8: ASCL1, BCL6, BHLHE22, CEBPD, EBF1, ELF1, ELF5, ETV4, FOXP2, MAX, MXI1, MYB, MYNN, MYOD1, NR4A1, PAX5, SNAI2, TCF12, TCF3, TCF4, TCF7, TCF7L2, TFAP4, YY1, ZEB1, ZFX, ZNF740 [ReMap, DoRothEA confidence D]; CTCF, EGR1, FOS, FOXA1, FOXP1, HNF4A, MITF, STAT1, TFAP2C [PAZAR, DoRothEA confidence D]; ETS1 [PAZAR, ReMap, DoRothEA confidence B]; ZBTB7A [ARACNe-GTEx, ReMap, DoRothEA confidence C]